16bestgem Saccharina latissima FEMALE: genome-scale metabolic model of Saccharina latissima (continued)
- long chain fatty acid ester synthesis (engineered): 2, 20
- lipoate biosynthesis and incorporation III (Bacillus): 2, 14
- nicotine degradation I (pyridine pathway): 2, 6
- jasmonic acid biosynthesis: 2, 7
- pinolenate and coniferonate biosynthesis: 2, 2
- L-phenylalanine degradation V: 2, 3
- ethylene biosynthesis II (microbes): 2, 2
- 5'-deoxyadenosine degradation I: 2, 4
- [2Fe-2S] iron-sulfur cluster biosynthesis: 2, 3
- 7-(3-amino-3-carboxypropyl)-wyosine biosynthesis: 2, 3
- wybutosine biosynthesis: 2, 1
- N6-L-threonylcarbamoyladenosine37-modified tRNA biosynthesis: 2, 3
- L-ascorbate biosynthesis V (euglena, D-galacturonate pathway): 2, 5
- phospholipid remodeling (phosphatidate, yeast): 2, 32
- hypoglycin biosynthesis: 2, 1
- sphingolipid biosynthesis (mammals): 2, 5
- sphingomyelin metabolism: 2, 5
- gliotoxin biosynthesis: 2, 10
- starch degradation I: 2, 5
- nitrate reduction X (dissimilatory, periplasmic): 2, 17
- protein SAMPylation and SAMP-mediated thiolation: 2, 2
- adenosylcobalamin salvage from cobalamin: 2, 0
- ophthalmate biosynthesis: 2, 3
- bryostatin biosynthesis: 2, 1
- pederin biosynthesis: 2, 1
- lipid IVA biosynthesis (P. putida): 2, 2
- mitochondrial L-carnitine shuttle: 2, 5
- lipid A-core biosynthesis (P. gingivalis): 2, 1
- lipid IVA biosynthesis (generic): 2, 2
- dZTP biosynthesis: 2, 7
- (3R)-N-[(2S)-1-hydroxy-6-[(3R)-3-isocyanobutanamido]hexan-2-yl]-3-isocyanobutanamide biosynthesis: 2, 1
- tRNA-uridine 2-thiolation and selenation (bacteria): 2, 4
- propanoyl-CoA degradation II: 2, 5
- bacteriochlorophyll a biosynthesis: 2, 2
- chlorophyll a biosynthesis I: 2, 2
- chlorophyll a biosynthesis II: 2, 3
- acrylate degradation: 2, 5
- trehalose biosynthesis II: 2, 14
- chlorophyll cycle: 2, 1
- VTC2 cycle: 2, 3
- extended VTC2 cycle: 2, 3
- capsanthin and capsorubin biosynthesis: 2, 2
- L-lysine degradation VII: 2, 0
- molybdenum cofactor biosynthesis: 2, 4
- chlorosalicylate degradation: 2, 3
- lipoate biosynthesis and incorporation II: 2, 27
- cyanate degradation: 2, 7
- theophylline degradation: 2, 3
- lipoate biosynthesis and incorporation I: 2, 14
- delta-carotene biosynthesis: 2, 1
- beta-carotene biosynthesis: 2, 1
- isorenieratene biosynthesis I (actinobacteria): 2, 1
- lipid IVA biosynthesis (2,3-diamino-2,3-dideoxy-D-glucopyranose-containing): 2, 2
- lipid IVA biosynthesis (H. pylori): 2, 2
- ergosterol biosynthesis I: 2, 4
- salidroside biosynthesis: 2, 13
- betaxanthin biosynthesis: 2, 6
- indole-3-acetate biosynthesis III (bacteria): 2, 5
- spermidine biosynthesis I: 2, 8
- spermine biosynthesis: 2, 7
- assimilatory sulfate reduction II: 2, 7
- lipid IVA biosynthesis: 2, 2
- thiamine salvage II: 2, 3
- thiamine diphosphate biosynthesis IV (eukaryotes): 2, 5
- trehalose biosynthesis I: 2, 14
- UDP-N-acetyl-alpha-D-mannosaminouronate biosynthesis: 2, 3
- L-malate degradation II: 1, 4
- L-carnitine degradation III: 1, 4
- gamma-butyrobetaine degradation: 1, 4
- oleate biosynthesis II (animals and fungi): 1, 5
- gamma-linolenate biosynthesis II (animals): 1, 2
- crepenynate biosynthesis: 1, 2
- 2,4-dinitrotoluene degradation: 1, 3
- butanol and isobutanol biosynthesis (engineered): 1, 2
- pyruvate fermentation to opines: 1, 1
- 1,3-beta-D-glucan biosynthesis: 1, 6
- 3-methylbutanol biosynthesis (engineered): 1, 2
- mRNA capping II: 1, 2
- cyclopropane fatty acid (CFA) biosynthesis: 1, 1
- aucuparin biosynthesis: 1, 2
- phosphatidylcholine biosynthesis VII: 1, 9
- wax esters biosynthesis I: 1, 6
- phytochelatins biosynthesis: 1, 1
- chondroitin biosynthesis: 1, 3
- protein N-glycosylation processing of proteins targeted for retention in cellular organelles (cis-Golgi, yeast): 1, 3
- protein N-glycosylation processing of mannoproteins (cis-Golgi, yeast): 1, 3
- ABH and Lewis epitopes biosynthesis from type 2 precursor disaccharide: 1, 1
- homogalacturonan biosynthesis: 1, 1
- neurosporene biosynthesis: 1, 2
- lycopadiene biosynthesis: 1, 2
- 2-aminoethylphosphonate degradation I: 1, 1
- 2-aminoethylphosphonate biosynthesis: 1, 1
- 2-aminoethylphosphonate degradation II: 1, 1
- L-homophenylalanine biosynthesis: 1, 3
- NAD biosynthesis III (from nicotinamide): 1, 3
- NAD salvage pathway IV (from nicotinamide riboside): 1, 3
- alpha-dystroglycan glycosylation: 1, 1
- UDP-alpha-D-glucuronate biosynthesis (from myo-inositol): 1, 2
- phosphatidylinositol biosynthesis II (eukaryotes): 1, 2
- quinate degradation II: 1, 3
- quinate degradation I: 1, 3
- gallate biosynthesis: 1, 3
- tRNA splicing II: 1, 6
- 2-deoxy-D-glucose 6-phosphate degradation: 1, 3
- protein N-glycosylation processing phase (yeast): 1, 3
- chitin degradation II (Vibrio): 1, 8
- chitin degradation III (Serratia): 1, 8
- cellulose and hemicellulose degradation (cellulolosome): 1, 1
- nicotinate degradation III: 1, 5
- 2-aminophenol degradation: 1, 1
- 2-amino-3-carboxymuconate semialdehyde degradation to 2-hydroxypentadienoate: 1, 1
- roxarsone degradation I: 1, 4
- arsenate detoxification II: 1, 4
- arsenate detoxification III (mycothiol): 1, 4
- curcuminoid biosynthesis: 1, 1
- 4-coumarate degradation (aerobic): 1, 1
- 6-gingerol analog biosynthesis (engineered): 1, 1
- umbelliferone biosynthesis: 1, 1
- avenanthramide biosynthesis: 1, 1
- 4-coumarate degradation (anaerobic): 1, 1
- phaselate biosynthesis: 1, 1
- 4-hydroxybenzoate biosynthesis III (plants): 1, 1
- aminopropanol phosphate biosynthesis I: 1, 1
- 4-hydroxy-4-methyl-L-glutamate biosynthesis: 1, 1
- alginate degradation: 1, 5
- ent-kaurene biosynthesis I: 1, 1
- L-methionine salvage cycle II (plants): 1, 1
- S-methyl-5'-thioadenosine degradation II: 1, 1
- PWY-8140: 1, 3
- vancomycin resistance II: 1, 3
- S-methyl-5-thio-alpha-D-ribose 1-phosphate degradation III: 1, 3
- S-methyl-5-thio-alpha-D-ribose 1-phosphate degradation II: 1, 3
- 8-amino-7-oxononanoate biosynthesis III: 1, 3
- PWY-8328: 1, 4
- cis-genanyl-CoA degradation: 1, 4
- acetate conversion to acetyl-CoA: 1, 4
- pyruvate fermentation to (R)-acetoin II: 1, 3
- isopropanol biosynthesis (engineered): 1, 7
- polyhydroxybutanoate biosynthesis: 1, 7
- pyruvate fermentation to acetone: 1, 7
- acetoacetate degradation (to acetyl CoA): 1, 7
- jadomycin biosynthesis: 1, 5
- fatty acid biosynthesis initiation (type I): 1, 5
- orcinol degradation: 1, 1
- phosphate acquisition: 1, 23
- alkane biosynthesis I: 1, 1
- 4-aminobenzoate biosynthesis II: 1, 1
- purine deoxyribonucleosides degradation I: 1, 8
- purine deoxyribonucleosides degradation II: 1, 8
- adenine and adenosine salvage V: 1, 8
- adenine and adenosine salvage VI: 1, 1
- autoinducer AI-2 biosynthesis I: 1, 1
- autoinducer AI-2 biosynthesis II (Vibrio): 1, 1
- adenine and adenosine salvage II: 1, 2
- adenine and adenosine salvage I: 1, 2
- glycine biosynthesis III: 1, 7
- L-alanine degradation III: 1, 6
- L-alanine biosynthesis II: 1, 6
- PWY-8189: 1, 6
- acetaldehyde biosynthesis I: 1, 12
- pyruvate fermentation to ethanol I: 1, 12
- pyruvate fermentation to ethanol III: 1, 12
- ethanol degradation I: 1, 12
- pyruvate fermentation to ethanol II: 1, 12
- octane oxidation: 1, 1
- allantoin degradation to ureidoglycolate I (urea producing): 1, 3
- melibiose degradation: 1, 1
- L-threonine degradation III (to methylglyoxal): 1, 3
- 4-hydroxy-2(1H)-quinolone biosynthesis: 1, 2
- acridone alkaloid biosynthesis: 1, 2
- arginine dependent acid resistance: 1, 1
- hydroxycinnamic acid serotonin amides biosynthesis: 1, 5
- secologanin and strictosidine biosynthesis: 1, 5
- beta-carboline biosynthesis: 1, 5
- L-asparagine biosynthesis II: 1, 1
- L-asparagine biosynthesis I: 1, 5
- L-glutamate degradation II: 1, 4
- L-aspartate biosynthesis: 1, 4
- L-aspartate degradation I: 1, 4
- superpathway of L-aspartate and L-asparagine biosynthesis: 1, 3
- L-asparagine degradation I: 1, 3
- acetyl-CoA biosynthesis III (from citrate): 1, 1
- ATP biosynthesis: 1, 31
- glycine betaine biosynthesis III (plants): 1, 2
- choline degradation IV: 1, 2
- glycine betaine biosynthesis II (Gram-positive bacteria): 1, 2
- L-isoleucine degradation II: 1, 4
- PWY-8184: 1, 4
- L-leucine degradation IV (Stickland reaction): 1, 4
- L-leucine degradation V (oxidative Stickland reaction): 1, 4
- L-leucine degradation III: 1, 4
- L-valine degradation III (oxidative Stickland reaction): 1, 4
- L-valine degradation II: 1, 4
- L-alanine biosynthesis I: 1, 4
- 3-chlorocatechol degradation II (ortho): 1, 7
- 4-chlorocatechol degradation: 1, 7
- carnosine biosynthesis: 1, 3
- methanol oxidation to formaldehyde IV: 1, 5
- CDP-diacylglycerol biosynthesis II: 1, 6
- CDP-diacylglycerol biosynthesis III: 1, 6
- cellulose biosynthesis: 1, 10
- choline-O-sulfate degradation: 1, 1
- bacilysin biosynthesis: 1, 1
- salinosporamide A biosynthesis: 1, 1
- citrate degradation: 1, 1
- creatine-phosphate biosynthesis: 1, 2
- PWY-8028: 1, 1
- mangrove triterpenoid biosynthesis: 1, 1
- L-cysteine degradation I: 1, 2
- pyrimidine ribonucleosides salvage III: 1, 2
- pyrimidine nucleobases salvage II: 1, 2
- pyrimidine ribonucleosides salvage II: 1, 2
- arsenite oxidation I (respiratory): 1, 8
- arsenite to oxygen electron transfer (via azurin): 1, 8
- methylglyoxal degradation VI: 1, 3
- 2'-deoxy-alpha-D-ribose 1-phosphate degradation: 1, 1
- D-arabinose degradation II: 1, 1
- D-arabinose degradation V: 1, 1
- D-galactonate degradation: 1, 1
- L-glucose degradation: 1, 1
- hypusine biosynthesis: 1, 3
- biotin biosynthesis from 8-amino-7-oxononanoate II: 1, 5
- 1,4-dichlorobenzene degradation: 1, 7
- vancomycin resistance I: 1, 5
- PWY-8274: 1, 5
- dTDP-L-olivose biosynthesis: 1, 5
- dTDP-D-beta-fucofuranose biosynthesis: 1, 5
- dTDP-D-ravidosamine and dTDP-4-acetyl-D-ravidosamine biosynthesis: 1, 5
- dTDP-3-acetamido-3,6-dideoxy-alpha-D-glucose biosynthesis: 1, 5
- dTDP-3-acetamido-alpha-D-fucose biosynthesis: 1, 5
- dTDP-N-acetylthomosamine biosynthesis: 1, 5
- dTDP-D-desosamine biosynthesis: 1, 5
- dTDP-D-olivose, dTDP-D-oliose and dTDP-D-mycarose biosynthesis: 1, 5
- dTDP-L-megosamine biosynthesis: 1, 5
- dTDP-6-deoxy-alpha-D-allose biosynthesis: 1, 5
- dTDP-D-forosamine biosynthesis: 1, 5
- dTDP-alpha-D-mycaminose biosynthesis: 1, 5
- dTDP-beta-L-digitoxose biosynthesis: 1, 5
- dTDP-L-mycarose biosynthesis: 1, 5
- dTDP-beta-L-4-epi-vancosamine biosynthesis: 1, 5
- dTDP-N-acetylviosamine biosynthesis: 1, 5
- pyrimidine deoxyribonucleotides dephosphorylation: 1, 23
- fatty acid beta-oxidation III (unsaturated, odd number): 1, 2
- unsaturated, even numbered fatty acid beta-oxidation: 1, 11
- estradiol biosynthesis I (via estrone): 1, 8
- fusicoccin A biosynthesis: 1, 8
- ophiobolin F biosynthesis: 1, 8
- geranylgeranyl diphosphate biosynthesis: 1, 8
- brassicicene C biosynthesis: 1, 8
- paspaline biosynthesis: 1, 8
- plaunotol biosynthesis: 1, 8
- nitrate reduction VI (assimilatory): 1, 1
- sucrose degradation I (sucrose phosphotransferase): 1, 4
- sucrose degradation VII (sucrose 3-dehydrogenase): 1, 4
- lacto-series glycosphingolipids biosynthesis: 1, 2
- GDP-L-colitose biosynthesis: 1, 2
- GDP-D-perosamine biosynthesis: 1, 2
- GDP-mycosamine biosynthesis: 1, 2
- GDP-L-fucose biosynthesis I (from GDP-D-mannose): 1, 2
- GDP-N-formyl-alpha-D-perosamine biosynthesis: 1, 2
- PWY-8225: 1, 2
- trehalose degradation IV: 1, 6
- trehalose degradation I (low osmolarity): 1, 6
- D-gluconate degradation: 1, 1
- L-idonate degradation: 1, 1
- glucose degradation (oxidative): 1, 6
- L-ascorbate biosynthesis VI (engineered pathway): 1, 6
- L-glutamate degradation X: 1, 3
- L-glutamate biosynthesis II: 1, 3
- L-glutamate degradation I: 1, 3
- ethene biosynthesis IV (engineered): 1, 3
- 4-aminobutanoate degradation V: 1, 3
- L-glutamate biosynthesis V: 1, 4
- L-glutamate biosynthesis IV: 1, 3
- L-glutamine degradation II: 1, 3
- L-aspartate degradation III (anaerobic): 1, 4
- ammonia assimilation cycle III: 1, 4
- L-aspartate degradation II (aerobic): 1, 4
- L-glutamine biosynthesis I: 1, 4
- homoglutathione biosynthesis: 1, 2
- ergothioneine biosynthesis I (bacteria): 1, 2
- L-glutamate biosynthesis III: 1, 3
- glycerol degradation II: 1, 1
- glycolate and glyoxylate degradation I: 1, 1
- glycolate and glyoxylate degradation III: 1, 1
- glycine biosynthesis I: 1, 3
- geranyl diphosphate biosynthesis: 1, 28
- viridicatumtoxin biosynthesis: 1, 28
- linalool biosynthesis I: 1, 28
- ipsdienol biosynthesis: 1, 28
- (3S)-linalool biosynthesis: 1, 28
- (3R)-linalool biosynthesis: 1, 28
- preQ0 biosynthesis: 1, 1
- tetrahydromonapterin biosynthesis: 1, 1
- creatine biosynthesis: 1, 1
- L-arginine degradation X (arginine monooxygenase pathway): 1, 4
- guanine and guanosine salvage: 1, 1
- 6-hydroxymethyl-dihydropterin diphosphate biosynthesis V (Pyrococcus): 1, 1
- tetrahydrofolate biosynthesis II: 1, 1
- heme a biosynthesis: 1, 1
- histamine biosynthesis: 1, 1
- cytochrome c biogenesis (system III type): 1, 2
- cytochrome c biogenesis (system II type): 1, 2
- coenzyme B biosynthesis: 1, 2
- dhurrin degradation: 1, 1
- mevalonate degradation: 1, 2
- L-serine biosynthesis II: 1, 5
- 2,3-dihydroxybenzoate biosynthesis: 1, 3
- salicylate biosynthesis I: 1, 3
- salicylate biosynthesis II: 1, 3
- 3,6-anhydro-alpha-L-galactopyranose degradation: 1, 1
- 4-deoxy-L-threo-hex-4-enopyranuronate degradation: 1, 1
- Entner-Doudoroff shunt: 1, 1
- D-glucosaminate degradation: 1, 1
- D-galacturonate degradation I: 1, 1
- D-fructuronate degradation: 1, 1
- CMP-legionaminate biosynthesis I: 1, 5
- methylglyoxal degradation V: 1, 2
- D-glucuronate degradation I: 1, 3
- L-arabinose degradation II: 1, 3
- lanosterol biosynthesis: 1, 1
- divinyl ether biosynthesis II: 1, 3
- fatty acid biosynthesis (plant mitochondria): 1, 1
- mupirocin biosynthesis: 1, 1
- tetracenomycin C biosynthesis: 1, 2
- D-mannose degradation I: 1, 6
- mannitol degradation II: 1, 6
- mannitol biosynthesis: 1, 6
- PWY3O-1743: 1, 6
- L-cysteine degradation III: 1, 3
- phenylmercury acetate degradation: 1, 2
- conversion of succinate to propanoate: 1, 10
- S-methyl-5'-thioadenosine degradation IV: 1, 1
- S-methyl-L-methionine cycle: 1, 7
- di-myo-inositol phosphate biosynthesis: 1, 2
- mycothiol biosynthesis: 1, 2
- myo-inositol degradation II: 1, 5
- PWY-8148: 1, 10
- NADH to cytochrome bo oxidase electron transfer I: 1, 32
- NADH to cytochrome bd oxidase electron transfer I: 1, 32
- menaquinol-4 biosynthesis II: 1, 12
- N-acetylneuraminate and N-acetylmannosamine degradation I: 1, 1
- aromatic polyketides biosynthesis: 1, 2
- nitrifier denitrification: 1, 3
- ammonia oxidation II (anaerobic): 1, 3
- nitrate reduction VII (denitrification): 1, 3
- nitrite-dependent anaerobic methane oxidation: 1, 3
- L-ornithine degradation II (Stickland reaction): 1, 2
- L-proline biosynthesis II (from arginine): 1, 1
- L-ornithine degradation I (L-proline biosynthesis): 1, 1
- oxalate degradation VI: 1, 1
- oxalate degradation V: 1, 1
- chloramphenicol biosynthesis: 1, 2
- phosphopantothenate biosynthesis II: 1, 3
- superpathway of coenzyme A biosynthesis III (mammals): 1, 3
- D-sorbitol biosynthesis I: 1, 4
- sucrose biosynthesis III: 1, 4
- chitin derivatives degradation: 1, 5
- gallate degradation III (anaerobic): 1, 2
- acetate and ATP formation from acetyl-CoA I: 1, 2
- pyruvate fermentation to acetate IV: 1, 2
- sulfolactate degradation II: 1, 2
- methanogenesis from acetate: 1, 2
- sulfoacetaldehyde degradation I: 1, 2
- peptidoglycan biosynthesis I (meso-diaminopimelate containing): 1, 1
- CDP-6-deoxy-D-gulose biosynthesis: 1, 5
- starch degradation III: 1, 5
- glucosylglycerol biosynthesis: 1, 5
- starch degradation V: 1, 5
- cyclic electron flow: 1, 5
- L-phenylalanine biosynthesis III (cytosolic, plants): 1, 3
- 3-dimethylallyl-4-hydroxybenzoate biosynthesis: 1, 2
- glutathione-glutaredoxin redox reactions: 1, 0
- protein citrullination: 1, 1
- PRPP biosynthesis: 1, 4
- protective electron sinks in the thylakoid membrane (PSII to PTOX): 1, 7
- N-methyl-Δ1-pyrrolinium cation biosynthesis: 1, 1
- superpathway of glycolysis, pyruvate dehydrogenase, TCA, and glyoxylate bypass: 1, 5
- rutin degradation: 1, 1
- 2,5-xylenol and 3,5-xylenol degradation: 1, 2
- 3-methylthiopropanoate biosynthesis: 1, 6
- coenzyme M biosynthesis I: 1, 1
- acrylonitrile degradation I: 1, 4
- adenosylcobinamide-GDP biosynthesis from cobyrinate a,c-diamide: 1, 0
- hydrogen to fumarate electron transfer: 1, 5
- NADH to fumarate electron transfer: 1, 5
- 5,6-dimethylbenzimidazole biosynthesis I (aerobic): 1, 2
- roseoflavin biosynthesis: 1, 2
- ribose phosphorylation: 1, 10
- gentisate degradation I: 1, 1
- 5-nitroanthranilate degradation: 1, 1
- jasmonoyl-L-isoleucine inactivation: 1, 1
- phosphatidylserine biosynthesis I: 1, 2
- myxol-2' fucoside biosynthesis: 1, 1
- sorgoleone biosynthesis: 1, 5
- spheroidene and spheroidenone biosynthesis: 1, 1
- methyl indole-3-acetate interconversion: 1, 1
- esterified suberin biosynthesis: 1, 1
- quercetin glucoside biosynthesis (Allium): 1, 1
- L-phenylalanine degradation II (anaerobic): 1, 4
- L-phenylalanine degradation VI (Stickland reaction): 1, 4
- phenylethylamine degradation I: 1, 8
- pyrrolnitrin biosynthesis: 1, 1
- rebeccamycin biosynthesis: 1, 1
- superpathway of sulfide oxidation (Acidithiobacillus ferrooxidans): 1, 0
- L-dopa degradation: 1, 1
- peptidoglycan biosynthesis III (mycobacteria): 1, 1
- superpathway of scopolin and esculin biosynthesis: 1, 1
- phenylpropanoids methylation (ice plant): 1, 1
- homocarnosine biosynthesis: 1, 3
- caffeoylglucarate biosynthesis: 1, 1
- trans-caffeate degradation (aerobic): 1, 1
- pyridoxal 5'-phosphate biosynthesis II: 1, 4
- peptidoglycan biosynthesis V (beta-lactam resistance): 1, 1
- ceramide degradation: 1, 3
- eumelanin biosynthesis: 1, 0
- ferulate and sinapate biosynthesis: 1, 1
- phloridzin biosynthesis: 1, 2
- 8-amino-7-oxononanoate biosynthesis II: 1, 3
- 8-amino-7-oxononanoate biosynthesis I: 1, 3
- 8-amino-7-oxononanoate biosynthesis IV: 1, 3
- farnesylcysteine salvage pathway: 1, 1
- arachidonate biosynthesis I (6-desaturase, lower eukaryotes): 1, 4
- sulfolactate degradation I: 1, 1
- sulfolactate degradation III: 1, 2
- coenzyme M biosynthesis II: 1, 2
- juvenile hormone III biosynthesis I: 1, 1
- neurosporaxanthin biosynthesis: 1, 8
- L-ascorbate degradation IV: 1, 1
- rhamnogalacturonan type I degradation II (bacteria): 1, 1
- chondroitin sulfate degradation I (bacterial): 1, 2
- sulfoquinovosyl diacylglycerol biosynthesis: 1, 4
- galactolipid biosynthesis II: 1, 5
- carotenoid cleavage: 1, 1
- tRNA-uridine 2-thiolation (cytoplasmic): 1, 2
- fatty acid beta-oxidation V (unsaturated, odd number, di-isomerase-dependent): 1, 2
- retinoate biosynthesis I: 1, 11
- L-alanine biosynthesis III: 1, 3
- thiamine diphosphate biosynthesis II (Bacillus): 1, 2
- thiamine diphosphate biosynthesis I (E. coli): 1, 2
- base-degraded thiamine salvage: 1, 4
- selenate reduction: 1, 4
- lipoate salvage II: 1, 1
- heptadecane biosynthesis: 1, 1
- N1-methyl-N3-aminocarboxypropyl-pseudouridine-modified rRNA biosynthesis: 1, 1
- icosapentaenoate biosynthesis II (6-desaturase, mammals): 1, 2
- 5-deoxystrigol biosynthesis: 1, 1
- 4-hydroxy-2-nonenal detoxification: 1, 1
- quercetin glucoside degradation (Allium): 1, 4
- phosphatidylserine biosynthesis II: 1, 3
- phosphatidylethanolamine biosynthesis III: 1, 3
- 7-dehydroporiferasterol biosynthesis: 1, 2
- tunicamycin biosynthesis: 1, 13
- indole-3-acetate biosynthesis V (bacteria and fungi): 1, 2
- indole glucosinolate activation (herbivore attack): 1, 2
- ginkgotoxin biosynthesis: 1, 3
- tetrahydropteridine recycling: 1, 3
- methylwyosine biosynthesis: 1, 2
- Escherichia coli serotype O:86 O antigen biosynthesis: 1, 5
- Escherichia coli serotype O:127 O antigen biosynthesis: 1, 5
- oleate beta-oxidation (reductase-dependent, yeast): 1, 2
- UDP-alpha-D-galacturonate biosynthesis II (from D-galacturonate): 1, 0
- D-galacturonate degradation IV: 1, 0
- lincomycin A biosynthesis: 1, 0
- (5R)-carbapenem carboxylate biosynthesis: 1, 1
- bombykol biosynthesis: 1, 3
- L-methionine degradation II: 1, 0
- L-threonine degradation I: 1, 0
- felinine and 3-methyl-3-sulfanylbutan-1-ol biosynthesis: 1, 0
- L-serine degradation: 1, 0
- D-serine degradation: 1, 0
- L-cysteine degradation II: 1, 0
- L-tryptophan degradation II (via pyruvate): 1, 0
- protein O-[N-acetyl]-glucosylation: 1, 13
- nitrate reduction IX (dissimilatory): 1, 6
- glycerol-3-phosphate to hydrogen peroxide electron transport: 1, 6
- nitrate reduction I (denitrification): 1, 4
- stigma estolide biosynthesis: 1, 8
- hyaluronan degradation: 1, 2
- sulfide oxidation III (to sulfite): 1, 0
- sulfur oxidation I (aerobic): 1, 0
- protein N-glycosylation (Haloferax volcanii): 1, 3
- L-cysteine biosynthesis II (tRNA-dependent): 1, 7
- tRNA-uridine 2-thiolation (mammalian mitochondria): 1, 1
- actinomycin D biosynthesis: 1, 1
- geraniol biosynthesis (cytosol): 1, 1
- chlorophyll a degradation I: 1, 0
- chlorophyll a degradation II: 1, 0
- bacteriochlorophyll b biosynthesis: 1, 1
- phycoviolobilin biosynthesis: 1, 1
- heme degradation II: 1, 1
- phycoerythrobilin biosynthesis II: 1, 1
- phycocyanobilin biosynthesis: 1, 1
- phytochromobilin biosynthesis: 1, 1
- acetone degradation I (to methylglyoxal): 1, 0
- glyphosate degradation II: 1, 1
- ganglio-series glycosphingolipids biosynthesis: 1, 1
- globo-series glycosphingolipids biosynthesis: 1, 1
- lupulone and humulone biosynthesis: 1, 3
- colupulone and cohumulone biosynthesis: 1, 3
- adlupulone and adhumulone biosynthesis: 1, 3
- D-erythronate degradation II: 1, 1
- formate to nitrite electron transfer: 1, 11
- protein NEDDylation: 1, 2
- thiosulfate oxidation III (multienzyme complex): 1, 2
- firefly bioluminescence: 1, 2
- flexixanthin biosynthesis: 1, 1
- adenosylcobinamide-GDP salvage from cobinamide I: 1, 0
- adenosylcobinamideGDP salvage from cobinamide II: 1, 0
- ricinoleate biosynthesis: 1, 3
- S-(6-hydroxy-4-methylhexan-4-yl)-L-cysteinylglycine degradation: 1, 7
- fructosyllysine and glucosyllysine metabolism: 1, 0
- arsenite methylation (bacterial): 1, 0
- arsenic detoxification (mammals): 1, 0
- chlorophyll a2 biosynthesis: 1, 1
- chlorophyll b2 biosynthesis: 1, 2
- L-ascorbate degradation V: 1, 0
- bis(guanylyl molybdopterin) cofactor sulfurylation: 1, 3
- cyanophycin metabolism: 1, 1
- acrylate degradation II: 1, 2
- valproate beta-oxidation: 1, 1
- Salmonella enterica serotype O:13 O antigen biosynthesis: 1, 5
- inulin degradation: 1, 3
- S-(2-succinyl)-L-cysteine degradation: 1, 0
- protocatechuate degradation I (meta-cleavage pathway): 1, 1
- gallate degradation II: 1, 1
- methylgallate degradation: 1, 1
- gallate degradation I: 1, 1
- beta-alanine degradation I: 1, 3
- beta-alanine degradation II: 1, 3
- isoflavonoid biosynthesis I: 1, 3
- echinatin biosynthesis: 1, 3
- canavanine degradation: 1, 8
- ammonia oxidation III: 1, 0
- glutamate removal from folates: 1, 1
- alkane oxidation: 1, 3
- crotonosine biosynthesis: 1, 1
- bacteriochlorophyll c biosynthesis: 1, 1
- bacteriochlorophyll d biosynthesis: 1, 1
- bacteriochlorophyll e biosynthesis: 1, 1
- phosphatidylcholine resynthesis via glycerophosphocholine: 1, 3
- diacylglycerol biosynthesis (PUFA enrichment in oilseed): 1, 3
- NAD salvage pathway III (to nicotinamide riboside): 1, 9
- putrescine degradation IV: 1, 0
- L-asparagine degradation II: 1, 4
- volatile benzenoid biosynthesis I (ester formation): 1, 1
- volatile esters biosynthesis (during fruit ripening): 1, 1
- salicortin biosynthesis: 1, 1
- benzoate biosynthesis I (CoA-dependent, beta-oxidative): 1, 1
- abscisic acid biosynthesis: 1, 1
- sterculate biosynthesis: 1, 1
- pinobanksin biosynthesis: 1, 3
- L-ascorbate biosynthesis II (L-gulose pathway): 1, 2
- GDP-L-galactose biosynthesis: 1, 2
- leucodelphinidin biosynthesis: 1, 1
- acyl-[acyl-carrier protein] thioesterase pathway: 1, 3
- long-chain fatty acid activation: 1, 14
- alkane biosynthesis II: 1, 14
- lactucaxanthin biosynthesis: 1, 1
- cardiolipin and phosphatidylethanolamine biosynthesis (Xanthomonas): 1, 1
- N-hydroxy-L-pipecolate biosynthesis: 1, 0
- L-lysine degradation VIII: 1, 0
- L-lysine degradation VI: 1, 0
- L-lysine degradation IX: 1, 0
- L-lysine degradation IV: 1, 2
- L-lysine degradation X: 1, 2
- L-lysine degradation III: 1, 2
- L-lysine degradation I: 1, 2
- bis(tungstenpterin) cofactor biosynthesis: 1, 4
- icosapentaenoate biosynthesis I (lower eukaryotes): 1, 4
- molybdenum cofactor sulfulylation (eukaryotes): 1, 3
- betalamic acid biosynthesis: 1, 2
- betacyanin biosynthesis: 1, 0
- L-tryptophan degradation I (via anthranilate): 1, 1
- L-ascorbate biosynthesis IV (animals, D-glucuronate pathway): 1, 6
- PWY-8142: 1, 6
- 4-nitrotoluene degradation II: 1, 1
- alliin metabolism: 1, 0
- propanethial S-oxide biosynthesis: 1, 0
- (Z)-phenylmethanethial S-oxide biosynthesis: 1, 0
- methiin metabolism: 1, 0
- ethiin metabolism: 1, 0
- isopropylamine degradation: 1, 7
- peptidoglycan biosynthesis IV (Enterococcus faecium): 1, 1
- peptidoglycan biosynthesis II (staphylococci): 1, 1
- itaconate degradation: 1, 2
- di-trans,poly-cis-undecaprenyl phosphate biosynthesis: 1, 3
- beta-alanine biosynthesis IV: 1, 6
- spermine and spermidine degradation III: 1, 6
- 3,5-dimethoxytoluene biosynthesis: 1, 1
- all-trans-decaprenyl diphosphate biosynthesis: 1, 1
- glutaminyl-tRNAgln biosynthesis via transamidation: 1, 1
- oleate biosynthesis IV (anaerobic): 1, 1
- mycobacterial sulfolipid biosynthesis: 1, 3
- palmitoleate biosynthesis II (plants and bacteria): 1, 3
- stearate biosynthesis III (fungi): 1, 1
- sporopollenin precursors biosynthesis: 1, 1
- (5Z)-dodecenoate biosynthesis I: 1, 1
- linoleate biosynthesis I (plants): 1, 11
- dimorphecolate biosynthesis: 1, 11
- dimethylsulfoniopropanoate biosynthesis I (Wollastonia): 1, 2
- dimethylsulfoniopropanoate biosynthesis II (Spartina): 1, 2
- arsenate detoxification III: 1, 3
- arsenic detoxification (plants): 1, 3
- 3,5-dichlorocatechol degradation: 1, 7
- 3-chlorocatechol degradation I (ortho): 1, 7
- 4,5-dichlorocatechol degradation: 1, 7
- 3,4,6-trichlorocatechol degradation: 1, 7
- CMP-N-acetylneuraminate biosynthesis II (bacteria): 1, 1
- queuosine biosynthesis: 1, 1
- queuosine biosynthesis III (queuosine salvage): 1, 1
- DIBOA-glucoside biosynthesis: 1, 2
- taurine degradation IV: 1, 1
- detoxification of reactive carbonyls in chloroplasts: 1, 5
- methylglyoxal degradation III: 1, 5
- candicidin biosynthesis: 1, 15
- cyanuric acid degradation I: 1, 0
- uracil degradation III: 1, 0
- cyanuric acid degradation II: 1, 0
- urea degradation I: 1, 0
- allantoin degradation IV (anaerobic): 1, 0
- glycerol-3-phosphate to cytochrome bo oxidase electron transfer: 1, 6
- 4-aminobutanoate degradation III: 1, 2
- fucose degradation: 1, 1
- L-fucose degradation II: 1, 1
- NADH to cytochrome bo oxidase electron transfer II: 1, 24
- nitrate reduction VIIIb (dissimilatory): 1, 24
- NADH to cytochrome bd oxidase electron transfer II: 1, 24
- cis-zeatin biosynthesis: 1, 1
- methylphosphonate degradation I: 1, 3
- proline to cytochrome bo oxidase electron transfer: 1, 1
- guaiacol biosynthesis: 1, 1
- actinorhodin biosynthesis: 1, 9
- lutein biosynthesis: 1, 1
- okenone biosynthesis: 1, 1
- chlorobactene biosynthesis: 1, 1
- chlorophyll a biosynthesis III: 1, 1
- succinate to plastoquinol oxidase: 1, 5
- serotonin and melatonin biosynthesis: 1, 5
- betaxanthin biosynthesis (via dopamine): 1, 5
- L-dopa degradation II (bacterial): 1, 5
- hypotaurine degradation: 1, 15
- sterol biosynthesis (methylotrophs): 1, 2
- aspirin triggered resolvin E biosynthesis: 1, 2
- L-phenylalanine degradation I (aerobic): 1, 1
- L-tyrosine biosynthesis IV: 1, 1
- nicotine degradation IV: 1, 8
- aromatic biogenic amine degradation (bacteria): 1, 8
- indole-3-acetate biosynthesis I: 1, 2
- indole-3-acetate biosynthesis IV (bacteria): 1, 4
- cuticular wax biosynthesis: 1, 6
- superpathway of methylsalicylate metabolism: 1, 1
- S-adenosyl-L-methionine biosynthesis: 1, 1
- salicylate degradation I: 1, 3
- creatinine degradation II: 1, 1
- sedoheptulose bisphosphate bypass: 1, 12
- D-cycloserine biosynthesis: 1, 4
- N-3-oxalyl-L-2,3-diaminopropanoate biosynthesis: 1, 4
- siroheme biosynthesis: 1, 1
- superpathway of polyamine biosynthesis II: 1, 2
- indolmycin biosynthesis: 1, 0
- epoxysqualene biosynthesis: 1, 1
- pyruvate fermentation to acetate VI: 1, 2
- succinate to cytochrome bd oxidase electron transfer: 1, 5
- succinate to cytochrome bo oxidase electron transfer: 1, 5
- 4-aminobutanoate degradation IV: 1, 1
- N-methylpyrrolidone degradation: 1, 1
- 4-aminobutanoate degradation I: 1, 1
- 4-aminobutanoate degradation II: 1, 2
- 4-hydroxyphenylacetate degradation: 1, 2
- nicotine degradation II (pyrrolidine pathway): 1, 2
- dissimilatory sulfate reduction I (to hydrogen sufide)): 1, 5
- sulfite oxidation III: 1, 5
- sulfite oxidation II: 1, 1
- sulfite oxidation IV: 1, 2
- thiamine salvage III: 1, 3
- acyl-CoA hydrolysis: 1, 6
- sulfur volatiles biosynthesis: 1, 1
- thioredoxin pathway: 1, 30
- thiosulfate disproportionation IV (rhodanese): 1, 6
- L-threonine degradation V: 1, 5
- L-threonine degradation IV: 1, 2
- glycine biosynthesis IV: 1, 2
- hexaprenyl diphosphate biosynthesis: 1, 3
- oleandomycin activation/inactivation: 1, 4
- trehalose biosynthesis III: 1, 14
- superpathway of hyoscyamine (atropine) and scopolamine biosynthesis: 1, 2
- tropane alkaloids biosynthesis: 1, 2
- calystegine biosynthesis: 1, 1
- L-tryptophan degradation XIII (Stickland reaction): 1, 2
- L-tryptophan degradation VIII (to tryptophol): 1, 2
- L-tryptophan degradation IV (via indole-3-lactate): 1, 2
- indole-3-acetate biosynthesis VI (bacteria): 1, 2
- L-tyrosine degradation V (Stickland reaction): 1, 5
- atromentin biosynthesis: 1, 5
- 4-hydroxyphenylpyruvate biosynthesis: 1, 5
- 4-hydroxybenzoate biosynthesis I (eukaryotes): 1, 5
- L-tyrosine degradation II: 1, 5
- L-tyrosine degradation IV (to 4-methylphenol): 1, 5
- (S)-reticuline biosynthesis II: 1, 5
- hydroxycinnamic acid tyramine amides biosynthesis: 1, 5
- Amaryllidacea alkaloids biosynthesis: 1, 5
- methanofuran biosynthesis: 1, 5
- octopamine biosynthesis: 1, 5
- UDP-beta-L-arabinose biosynthesis I (from UDP-alpha-D-xylose): 1, 2
- UDP-beta-L-rhamnose biosynthesis: 1, 2
- UDP-alpha-D-galacturonate biosynthesis I (from UDP-D-glucuronate): 1, 5
- UDP-alpha-D-xylose biosynthesis: 1, 3
- Salmonella enterica serotype O:54 O antigen biosynthesis: 1, 1
- poly(glycerol phosphate) wall teichoic acid biosynthesis: 1, 1
- Escherichia coli serotype O:1B/Salmonella enterica serotype O:42 O antigen biosynthesis: 1, 1
- poly(3-O-beta-D-glucopyranosyl-N-acetylgalactosamine 1-phosphate) wall teichoic acid biosynthesis: 1, 1
- Escherichia coli serotype O:85/Salmonella enterica serotype O:17 O antigen biosynthesis: 1, 1
- mycolyl-arabinogalactan-peptidoglycan complex biosynthesis: 1, 3
- UDP-alpha-D-galactose biosynthesis: 1, 3
- superpathway of UDP-glucose-derived O-antigen building blocks biosynthesis: 1, 3
- colanic acid building blocks biosynthesis: 1, 3
- UDP-N-acetylmuramoyl-pentapeptide biosynthesis I (meso-diaminopimelate containing): 1, 2
- UDP-N-acetylmuramoyl-pentapeptide biosynthesis III (meso-diaminopimelate containing): 1, 2
- UDP-N-acetylmuramoyl-pentapeptide biosynthesis II (lysine-containing): 1, 2
- teichuronic acid biosynthesis (B. subtilis 168): 1, 5
- UDP-alpha-D-glucuronate biosynthesis (from UDP-glucose): 1, 5
- pyrimidine nucleobases salvage I: 1, 5
- urea degradation II: 1, 1
- D-arabitol degradation: 1, 7
- D-xylose degradation I: 1, 7